CDP-diacylglycerol biosynthesis in Thelazia callipaeda

Class: Phospholipid metabolism. Proteins placed by automatic annotation (unreviewed entries).

Sub-pathway: CDP-diacylglycerol from sn-glycerol 3-phosphate
Step 3 of 3: phosphatidate cytidylyltransferase (EC 2.7.7.41). Genes: TCLT_LOCUS1291 (A0A0N5CMB5)
  a 1,2-diacyl-sn-glycero-3-phosphate + CTP + H(+) = a CDP-1,2-diacyl-sn-glycerol + diphosphate [RHEA:16229]

Not placed at a step:
Other members. Genes: TCLT_LOCUS463 (A0A0N5CK77)
